Phospholipid biosynthesis in Candidatus Arcticimaribacter forsetii

Genome GCF_910589745.1 (Bacteroidota); 4 of 8 orthologous groups present.

- PlsC, 1-acyl-sn-glycerol-3-phosphate acyltransferase (COG0204; EC 2.3.1.51): NG655_RS00660 (WP_252159066.1, 263 aa), NG655_RS01330 (WP_252157550.1, 347 aa), NG655_RS01705 (WP_252157622.1, 245 aa), NG655_RS04740 (WP_252158194.1, 165 aa), NG655_RS06965 (WP_252158603.1, 265 aa)
- CdsA, CDP-diglyceride synthetase (COG0575; EC 2.7.7.41): NG655_RS07770 (WP_252158755.1, 264 aa)
- Psd, Phosphatidylserine decarboxylase (COG0688; EC 4.1.1.65): NG655_RS07775 (WP_252158756.1, 216 aa)
- PgpB, Membrane-associated phospholipid phosphatase (COG0671; EC 3.1.3.27): NG655_RS06710 (WP_252158557.1, 195 aa)
Not found in this genome: PlsB (COG2937), Cls (COG1502), PgsA (COG0558), PgpA (COG1267)
